A KEGG organism pathway
Organism: Spinacia oleracea (spinach) (Eukaryotes > Plants > Eudicots > Goosefoot family)
The steps and any description are KEGG's general ones. This genome's genes are matched to them by orthology.

## Reactions
  L-Cysteate => Taurine. L-Cysteate <=> Taurine + CO2 (R01682, EC 4.1.1.15). Catalysed by glutamate decarboxylase: 110783498, 110783500, 110799192, 110796539.
  Taurine => 5-L-Glutamyl-taurine. (5-L-Glutamyl)-peptide + Taurine <=> Peptide + 5-L-Glutamyl-taurine (R01687, EC 2.3.2.2). Catalysed by gamma-glutamyltranspeptidase / glutathione hydrolase / leukotriene-C4 hydrolase: 110779252.
  3-Sulfino-L-alanine => Hypotaurine. 3-Sulfino-L-alanine <=> Hypotaurine + CO2 (R02466, EC 4.1.1.15). Catalysed by glutamate decarboxylase: 110783498, 110783500, 110799192, 110796539.
  Hypotaurine => Taurine. Hypotaurine + NADPH + H+ + Oxygen <=> Taurine + NADP+ + H2O (R12959, EC 1.8.1.-). Catalysed by dimethylaniline monooxygenase (N-oxide forming) / hypotaurine monooxygenase: 110805957, 110805963, 110792895, 110791941, 110794243, 110794246, 110778842, 110779140.

## Compounds on the reference map, across all species
Pyruvate; Acetyl-CoA; L-Glutamate; 2-Oxoglutarate; Acetate; L-Alanine; Acetaldehyde; Sulfite; L-Cysteine; Acetyl phosphate; Taurine; L-Cysteate; Hypotaurine; Sulfoacetaldehyde; 3-Sulfino-L-alanine; Cysteamine; Taurocyamine; N-Phosphotaurocyamine; Taurocholate; 2-Hydroxyethanesulfonate; 5-L-Glutamyl-taurine; Aminoacetaldehyde; Sulfoacetate; Sulfoacetyl-CoA

This pathway is Taurine and hypotaurine metabolism - Spinacia oleracea (spinach).
KEGG pathway soe00430
Class: Metabolism > Metabolism of other amino acids

## Related pathways
  Cysteine and methionine metabolism; Cyanoamino acid metabolism; Glutathione metabolism; Pyruvate metabolism; Sulfur metabolism
